A KEGG organism pathway
Organism: Pectobacterium carotovorum subsp. carotovorum PCC21 (Prokaryotes > Bacteria > Enterobacteria > Pectobacterium)
The steps and any description are KEGG's general ones. This genome's genes are matched to them by orthology.

[Reactions]
1D-myo-Inositol 3-phosphate => myo-Inositol. 1D-myo-Inositol 3-phosphate + H2O <=> myo-Inositol + Orthophosphate (R01187, EC 3.1.3.25). Catalysed by myo-inositol-1(or 4)-monophosphatase: PCC21_030710.
Inositol 1-phosphate => myo-Inositol. Inositol 1-phosphate + H2O <=> myo-Inositol + Orthophosphate (R01185, EC 3.1.3.25). Catalysed by myo-inositol-1(or 4)-monophosphatase: PCC21_030710.
myo-Inositol <=> 2,4,6/3,5-Pentahydroxycyclohexanone. myo-Inositol + NAD+ <=> 2,4,6/3,5-Pentahydroxycyclohexanone + NADH + H+ (R01183, EC 1.1.1.18). Catalysed by myo-inositol 2-dehydrogenase / D-chiro-inositol 1-dehydrogenase: PCC21_013690.
2,4,6/3,5-Pentahydroxycyclohexanone <=> 3D-3,5/4-Trihydroxycyclohexane-1,2-dione. 2,4,6/3,5-Pentahydroxycyclohexanone <=> 3D-3,5/4-Trihydroxycyclohexane-1,2-dione + H2O (R02782, EC 4.2.1.44). Catalysed by inosose dehydratase: PCC21_013750.
3D-3,5/4-Trihydroxycyclohexane-1,2-dione => 5-Deoxy-D-glucuronate. 3D-3,5/4-Trihydroxycyclohexane-1,2-dione + H2O <=> 5-Deoxy-D-glucuronate (R08603, EC 3.7.1.22). Catalysed by 3D-(3,5/4)-trihydroxycyclohexane-1,2-dione acylhydrolase (decyclizing): PCC21_013640.
5-Deoxy-D-glucuronate <=> 2-Deoxy-5-keto-D-gluconic acid (R08503, EC 5.3.1.30). Catalysed by 5-deoxy-glucuronate isomerase: PCC21_013760.
2-Deoxy-5-keto-D-gluconic acid => 2-Deoxy-5-keto-D-gluconic acid 6-phosphate. 2-Deoxy-5-keto-D-gluconic acid + ATP <=> 2-Deoxy-5-keto-D-gluconic acid 6-phosphate + ADP (R05661, EC 2.7.1.92). Catalysed by 5-dehydro-2-deoxygluconokinase: PCC21_013740.
3-Oxopropanoate => Acetyl-CoA. 3-Oxopropanoate + CoA + NAD+ <=> Acetyl-CoA + CO2 + NADH + H+ (R00705, EC 1.2.1.18, 1.2.1.27). Catalysed by malonate-semialdehyde dehydrogenase (acetylating) / methylmalonate-semialdehyde dehydrogenase: PCC21_013630.
3-Oxopropanoate => Acetyl-CoA. 3-Oxopropanoate + CoA + NADP+ <=> Acetyl-CoA + CO2 + NADPH + H+ (R00706, EC 1.2.1.18). Catalysed by malonate-semialdehyde dehydrogenase (acetylating) / methylmalonate-semialdehyde dehydrogenase: PCC21_013630.
Glycerone phosphate => D-Glyceraldehyde 3-phosphate. D-Glyceraldehyde 3-phosphate <=> Glycerone phosphate (R01015, EC 5.3.1.1). Catalysed by triosephosphate isomerase (TIM): PCC21_007720, PCC21_040560.
myo-Inositol 4-phosphate => myo-Inositol. myo-Inositol 4-phosphate + H2O <=> myo-Inositol + Orthophosphate (R01186, EC 3.1.3.25). Catalysed by myo-inositol-1(or 4)-monophosphatase: PCC21_030710.
Phytic acid => Inositol 1,2,3,5,6-pentakisphosphate. Phytic acid + H2O <=> Inositol 1,2,3,5,6-pentakisphosphate + Orthophosphate (R03372, EC 3.1.3.26). Catalysed by 4-phytase / acid phosphatase: PCC21_039770.
1D-chiro-Inositol <=> 1-Keto-D-chiro-inositol. 1D-chiro-Inositol + NAD+ <=> 1-Keto-D-chiro-inositol + NADH + H+ (R09951, EC 1.1.1.369). Catalysed by myo-inositol 2-dehydrogenase / D-chiro-inositol 1-dehydrogenase: PCC21_013690.

[Compounds on the reference map, across all species]
Acetyl-CoA; D-Glucose 6-phosphate; Glycerone phosphate; D-Glyceraldehyde 3-phosphate; myo-Inositol; D-Glucuronate; 3-Oxopropanoate; D-Tagaturonate; 1,2-Diacyl-sn-glycerol; 2,4,6/3,5-Pentahydroxycyclohexanone; Inositol 1-phosphate; 1-Phosphatidyl-D-myo-inositol; Phytic acid; 1D-myo-Inositol 1,4-bisphosphate; 1D-myo-Inositol 1,3,4-trisphosphate; D-myo-Inositol 1,4,5-trisphosphate; 1D-myo-Inositol 1,3,4,5-tetrakisphosphate; 1-Phosphatidyl-1D-myo-inositol 4-phosphate; 1D-myo-Inositol 1,3,4,5,6-pentakisphosphate; myo-Inositol 4-phosphate; D-Bornesitol; L-Bornesitol; 1D-myo-Inositol 3-phosphate; D-myo-Inositol 1,3-bisphosphate; D-myo-Inositol 3,4-bisphosphate; 3D-3,5/4-Trihydroxycyclohexane-1,2-dione; 1D-myo-Inositol 1,3,4,6-tetrakisphosphate; 1D-myo-Inositol 3,4,5,6-tetrakisphosphate; 1-Phosphatidyl-1D-myo-inositol 3-phosphate; D-myo-Inositol 1,2,4,5,6-pentakisphosphate; Inositol 1,2,3,5,6-pentakisphosphate; 1-Phosphatidyl-D-myo-inositol 4,5-bisphosphate; Phosphatidylinositol-3,4,5-trisphosphate; scyllo-Inositol; 2-Deoxy-5-keto-D-gluconic acid; 2-Deoxy-5-keto-D-gluconic acid 6-phosphate; 1-Diphosinositol pentakisphosphate; 5-PP-InsP5; 1-Phosphatidyl-1D-myo-inositol 3,4-bisphosphate; 1D-myo-Inositol 1,4,5,6-tetrakisphosphate; 1-Phosphatidyl-1D-myo-inositol 3,5-bisphosphate; 1-Phosphatidyl-1D-myo-inositol 5-phosphate; 5-Deoxy-D-glucuronate; CDP-1L-myo-inositol; Bis(1L-myo-inositol)-3,1'-phosphate 1-phosphate; 1D-chiro-Inositol; 1-Keto-D-chiro-inositol; 1D-myo-Inositol 1,5-bis(diphosphate) 2,3,4,6-tetrakisphosphate; 3-Dehydro-scyllo-inosose; 5-Dehydro-L-gluconate

Name of this pathway: Inositol phosphate metabolism - Pectobacterium carotovorum subsp. carotovorum PCC21
KEGG pathway pcc00562
Class: Metabolism > Carbohydrate metabolism

[Related pathways]
Glycolysis / Gluconeogenesis; Citrate cycle (TCA cycle); Pentose and glucuronate interconversions; Glycerophospholipid metabolism
